Aliivibrio_sp__A31_bc75__testmultiplegenomes_RAST_fbamodel_SEED_model (TheMEMOLab/SalmonMicrobialGenomeAtlas_SMGA): Reactions with no subsystem (part 1 of 3)
Organism: Aliivibrio sp.
316 reactions and 248 genes.

1. succinate dehyrdogenase (rxn10126_c0)
   FADH2 + Ubiquinone-8 → FAD + H+ + Ubiquinol-8  (cytosol_0)
   Genes: Aliivibrio_sp._A31_bc75__testmultiplegenomes.RAST.CDS.1054 or Aliivibrio_sp._A31_bc75__testmultiplegenomes.RAST.CDS.1053

2. D glucose 6 phosphate aldose ketose isomerase (rxn00558_c0), EC 5.3.1.9
   D-glucose-6-phosphate ⇌ D-fructose-6-phosphate  (cytosol_0)
   Genes: Aliivibrio_sp._A31_bc75__testmultiplegenomes.RAST.CDS.1594

3. D-Mannitol-1-phosphate:NAD+ 5-oxidoreductase (rxn00546_c0), EC 1.1.1.17
   NAD + D-mannitol-1-phosphate ⇌ NADH + H+ + D-fructose-6-phosphate  (cytosol_0)
   Genes: Aliivibrio_sp._A31_bc75__testmultiplegenomes.RAST.CDS.2096

4. D mannose 6 phosphate aldose ketose isomerase (rxn00559_c0), EC 5.3.1.8
   D-mannose-6-phosphate ⇌ D-fructose-6-phosphate  (cytosol_0)
   Genes: Aliivibrio_sp._A31_bc75__testmultiplegenomes.RAST.CDS.556 or Aliivibrio_sp._A31_bc75__testmultiplegenomes.RAST.CDS.4215 or Aliivibrio_sp._A31_bc75__testmultiplegenomes.RAST.CDS.3217 or Aliivibrio_sp._A31_bc75__testmultiplegenomes.RAST.CDS.4162 or Aliivibrio_sp._A31_bc75__testmultiplegenomes.RAST.CDS.4151

5. Biotin sulfoxide reductase (rxn08178_c0)
   NADH + H+ + d-biotin d-sulfoxide → H2O + NAD + BIOT  (cytosol_0)
   Genes: Aliivibrio_sp._A31_bc75__testmultiplegenomes.RAST.CDS.2957 or Aliivibrio_sp._A31_bc75__testmultiplegenomes.RAST.CDS.2957 or Aliivibrio_sp._A31_bc75__testmultiplegenomes.RAST.CDS.2957

6. GramNegativeBiomass auto biomass (bio1)
   0.0311453 Stearoylcardiolipin (B. subtilis) + 0.219088 L-Glutamine + 0.127801 L-Methionine + 0.0792636 L-Histidine + 0.154519 L-Phenylalanine + 0.00280616 NADP + 0.00280616 fe3 + 0.00280616 Menaquinone 8 + 0.0472019 L-Tryptophan + 0.00280616 TPP + 0.352233 L-Valine + 0.00280616 Ca2+ + 0.179456 L-Serine + 0.00280616 CoA + 0.0250106 core oligosaccharide lipid A + 0.200831 L-Aspartate + 0.0761465 L-Cysteine + 0.00280616 Spermidine + 0.00280616 Heme + 0.0250106 Bactoprenyl diphosphate + 0.00280616 S-Adenosyl-L-methionine + 0.00280616 K+ + 0.211073 L-Threonine + 0.0841036 CTP + 0.0311453 phosphatidylethanolamine dioctadecanoyl + 0.00280616 Pyridoxal phosphate + 0.0195795 dATP + 0.00280616 Cl- + 0.0908319 UTP + 0.246697 L-Arginine + 0.00280616 Zn2+ + 0.00280616 2-Demethylmenaquinone 8 + 40.1102 ATP + 0.0250106 Peptidoglycan polymer (n subunits) + 0.200831 L-Asparagine + 0.00280616 Mn2+ + 0.50987 Glycine + 0.00280616 Riboflavin + 0.00280616 NAD + DNA replication + 0.120677 L-Tyrosine + 0.219088 L-Glutamate + 0.00280616 Mg + 0.00280616 Sulfate + 0.00280616 Calomide + 0.0124655 dGTP + 0.0195795 TTP + 0.00280616 Putrescine + 0.0124655 dCTP + 0.00280616 Ubiquinone-8 + 0.00280616 Tetrahydrofolate + 0.285438 L-Lysine + 35.5403 H2O + Protein biosynthesis + 0.00280616 ACP + 0.135407 GTP + 0.184355 L-Proline + 0.00280616 FMN + 0.00280616 Co2+ + 0.427934 L-Alanine + 0.00280616 10-Formyltetrahydrofolate + 0.0311453 Phosphatidylglycerol dioctadecanoyl + 0.00280616 UDP-N-acetylglucosamine + 0.00280616 FAD + 0.00280616 GSH + 0.00280616 Cu2+ + 0.00280616 BIOT + 0.00280616 5-Methyltetrahydrofolate + RNA transcription + 0.00280616 Fe2+ + 0.00280616 Siroheme + 0.241799 L-Isoleucine + 0.375389 L-Leucine → 40 H+ + 0.484608 PPi + 0.00280616 Cobinamide + 0.00280616 apo-ACP + 0.00280616 Dimethylbenzimidazole + Biomass + 39.9972 Phosphate + 0.0250106 Peptidoglycan polymer (n-1 subunits) + 40 ADP  (cytosol_0)

7. Peptidoglycan subunit synthesis (rxn10199_c0)
   Undecaprenyl-diphospho-N-acetylmuramoyl--N-acetylglucosamine-L-ala-D-glu-meso-2-6-diaminopimeloyl-D-ala-D-ala + Peptidoglycan polymer (n-1 subunits) ⇌ Bactoprenyl diphosphate + Peptidoglycan polymer (n subunits)  (cytosol_0)
   Genes: Aliivibrio_sp._A31_bc75__testmultiplegenomes.RAST.CDS.2160 or Aliivibrio_sp._A31_bc75__testmultiplegenomes.RAST.CDS.1465

8. 3-Hydroxy-2-methylpropanoate:NAD+ oxidoreductase (rxn01480_c0), EC 1.1.1.31
   NAD + 3-Hydroxyisobutyrate ⇌ NADH + H+ + 3-Oxo-2-methylpropanoate  (cytosol_0)
   Genes: Aliivibrio_sp._A31_bc75__testmultiplegenomes.RAST.CDS.1856 or Aliivibrio_sp._A31_bc75__testmultiplegenomes.RAST.CDS.2649

9. Dihydrolipoamide:NAD+ oxidoreductase (rxn01241_c0), EC 1.8.1.4
   NAD + Dihydrolipoamide ⇌ NADH + H+ + Lipoamide  (cytosol_0)
   Genes: Aliivibrio_sp._A31_bc75__testmultiplegenomes.RAST.CDS.2157 or Aliivibrio_sp._A31_bc75__testmultiplegenomes.RAST.CDS.1482

10. protein dithiol NADP plus oxidoreductase (rxn06526_c0), EC 1.8.1.8
   NADP + Protein dithiol ⇌ NADPH + H+ + Protein disulfide  (cytosol_0)
   Genes: Aliivibrio_sp._A31_bc75__testmultiplegenomes.RAST.CDS.2099 or Aliivibrio_sp._A31_bc75__testmultiplegenomes.RAST.CDS.2100

11. Ferredoxin:NADP+ oxidoreductase (rxn05937_c0), EC 1.18.1.2
   NADP + H+ + Reducedferredoxin → NADPH + Oxidizedferredoxin  (cytosol_0)
   Genes: Aliivibrio_sp._A31_bc75__testmultiplegenomes.RAST.CDS.2682

12. hydrogen ferredoxin oxidoreductase (rxn05759_c0), EC 1.12.7.2, 1.12.99.-
   2 H+ + 2 Reducedferredoxin ⇌ 2 Oxidizedferredoxin + H2  (cytosol_0)
   Genes: Aliivibrio_sp._A31_bc75__testmultiplegenomes.RAST.CDS.1918 or Aliivibrio_sp._A31_bc75__testmultiplegenomes.RAST.CDS.2232 or Aliivibrio_sp._A31_bc75__testmultiplegenomes.RAST.CDS.1415 or Aliivibrio_sp._A31_bc75__testmultiplegenomes.RAST.CDS.1416

13. FACOAL160(ISO) (rxn05250_c0), EC 6.2.1.3
   ATP + CoA + fa6 → PPi + AMP + fa6coa  (cytosol_0)
   Genes: Aliivibrio_sp._A31_bc75__testmultiplegenomes.RAST.CDS.2204 or Aliivibrio_sp._A31_bc75__testmultiplegenomes.RAST.CDS.2752 or Aliivibrio_sp._A31_bc75__testmultiplegenomes.RAST.CDS.2196 or Aliivibrio_sp._A31_bc75__testmultiplegenomes.RAST.CDS.1353

14. isohexadecanoyl-glycerol-3-phosphate O-acyltransferase (rxn10210_c0), EC 2.3.1.15
   Glycerol-3-phosphate + fa6coa → CoA + 1-isohexadecanoyl-sn-glycerol 3-phosphate  (cytosol_0)
   Genes: Aliivibrio_sp._A31_bc75__testmultiplegenomes.RAST.CDS.2011

15. Acyl carrier protein acetyltransferase (rxn05457_c0)
   CoA + Myristoyl-ACP ⇌ Myristoyl-CoA + ACP  (cytosol_0)
   Genes: Aliivibrio_sp._A31_bc75__testmultiplegenomes.RAST.CDS.2721

16. myristoyl CoA hydrolase (rxn08441_c0), EC 3.1.2.2
   H2O + Myristoyl-CoA → CoA + H+ + Myristic acid  (cytosol_0)
   Genes: Aliivibrio_sp._A31_bc75__testmultiplegenomes.RAST.CDS.184

17. Lysophospholipase L2 (2-acylglycerophosphoethanolamine, n-C14:0) (rxn08839_c0), EC 3.1.1.5
   H2O + 2-Acyl-sn-glycero-3-phosphoethanolamine tetradecanoyl ⇌ H+ + Glycerophosphoethanolamine + Myristic acid  (cytosol_0)
   Genes: (Aliivibrio_sp._A31_bc75__testmultiplegenomes.RAST.CDS.2765 or Aliivibrio_sp._A31_bc75__testmultiplegenomes.RAST.CDS.4212) or (Aliivibrio_sp._A31_bc75__testmultiplegenomes.RAST.CDS.1973 or Aliivibrio_sp._A31_bc75__testmultiplegenomes.RAST.CDS.788)

18. Lysophospholipase L1 (2-acylglycerophosphoethanolamine, n-C16:1) (periplasm) (rxn08807_c0), EC 3.1.1.5
   H2O + 1-Acyl-sn-glycero-3-phosphoethanolamine hexadec-9-enoyl ⇌ H+ + Glycerophosphoethanolamine + hexadecenoate  (cytosol_0)
   Genes: (Aliivibrio_sp._A31_bc75__testmultiplegenomes.RAST.CDS.2765 or Aliivibrio_sp._A31_bc75__testmultiplegenomes.RAST.CDS.4212) or (Aliivibrio_sp._A31_bc75__testmultiplegenomes.RAST.CDS.788 or Aliivibrio_sp._A31_bc75__testmultiplegenomes.RAST.CDS.1973)

19. Lysophospholipase L2 (2-acylglycerophosphoethanolamine, n-C12:0) (rxn08838_c0), EC 3.1.1.5
   H2O + 2-Acyl-sn-glycero-3-phosphoethanolamine dodecanoyl ⇌ H+ + Glycerophosphoethanolamine + ddca  (cytosol_0)
   Genes: (Aliivibrio_sp._A31_bc75__testmultiplegenomes.RAST.CDS.2765 or Aliivibrio_sp._A31_bc75__testmultiplegenomes.RAST.CDS.4212) or (Aliivibrio_sp._A31_bc75__testmultiplegenomes.RAST.CDS.1973 or Aliivibrio_sp._A31_bc75__testmultiplegenomes.RAST.CDS.788)

20. Lysophospholipase L2 (2-acylglycerophosphoethanolamine, n-C16:0) (rxn08841_c0), EC 3.1.1.5
   H2O + 2-Acyl-sn-glycero-3-phosphoethanolamine (n-C16:0) ⇌ H+ + Palmitate + Glycerophosphoethanolamine  (cytosol_0)
   Genes: (Aliivibrio_sp._A31_bc75__testmultiplegenomes.RAST.CDS.4212 or Aliivibrio_sp._A31_bc75__testmultiplegenomes.RAST.CDS.2765) or (Aliivibrio_sp._A31_bc75__testmultiplegenomes.RAST.CDS.1973 or Aliivibrio_sp._A31_bc75__testmultiplegenomes.RAST.CDS.788)

21. Lysophospholipase L1 (2-acylglycerophosphotidate, n-C16:0) (periplasm) (rxn08799_c0), EC 3.1.1.5
   H2O + 1-hexadecanoyl-sn-glycerol 3-phosphate ⇌ 2 H+ + Glycerol-3-phosphate + Palmitate  (cytosol_0)
   Genes: (Aliivibrio_sp._A31_bc75__testmultiplegenomes.RAST.CDS.4212 or Aliivibrio_sp._A31_bc75__testmultiplegenomes.RAST.CDS.2765) or (Aliivibrio_sp._A31_bc75__testmultiplegenomes.RAST.CDS.788 or Aliivibrio_sp._A31_bc75__testmultiplegenomes.RAST.CDS.1973)

22. glycerol-3-phosphate dehydrogenase (menaquinone-8) (rxn08557_c0), EC 1.1.99.5
   Glycerol-3-phosphate + Menaquinone 8 → Glycerone-phosphate + Menaquinol 8  (cytosol_0)
   Genes: Aliivibrio_sp._A31_bc75__testmultiplegenomes.RAST.CDS.3026 or (Aliivibrio_sp._A31_bc75__testmultiplegenomes.RAST.CDS.3031 and (Aliivibrio_sp._A31_bc75__testmultiplegenomes.RAST.CDS.3032 or Aliivibrio_sp._A31_bc75__testmultiplegenomes.RAST.CDS.3033))

23. Glycerone phosphate phosphohydrolase (alkaline optimum) (rxn00743_c0), EC 3.1.3.1, 3.1.3.2
   H2O + Glycerone-phosphate → Phosphate + Glycerone  (cytosol_0)
   Genes: Aliivibrio_sp._A31_bc75__testmultiplegenomes.RAST.CDS.371 or Aliivibrio_sp._A31_bc75__testmultiplegenomes.RAST.CDS.370 or Aliivibrio_sp._A31_bc75__testmultiplegenomes.RAST.CDS.769

24. fumarate reductase (rxn08527_c0), EC 1.3.99.1
   Fumarate + Menaquinol 8 ⇌ Succinate + Menaquinone 8  (cytosol_0)
   Genes: Aliivibrio_sp._A31_bc75__testmultiplegenomes.RAST.CDS.2120 and Aliivibrio_sp._A31_bc75__testmultiplegenomes.RAST.CDS.1053 and Aliivibrio_sp._A31_bc75__testmultiplegenomes.RAST.CDS.1054 and Aliivibrio_sp._A31_bc75__testmultiplegenomes.RAST.CDS.2119

25. fumarate reductase (rxn08528_c0), EC 1.3.99.1
   Fumarate + 2-Demethylmenaquinol 8 ⇌ Succinate + 2-Demethylmenaquinone 8  (cytosol_0)
   Genes: Aliivibrio_sp._A31_bc75__testmultiplegenomes.RAST.CDS.2120 and Aliivibrio_sp._A31_bc75__testmultiplegenomes.RAST.CDS.1054 and Aliivibrio_sp._A31_bc75__testmultiplegenomes.RAST.CDS.1053 and Aliivibrio_sp._A31_bc75__testmultiplegenomes.RAST.CDS.2119

26. protoporphyrinogen oxidase (anaerobic) (rxn09180_c0), EC 1.3.3.4
   3 Fumarate + ProtoporphyrinogenIX ⇌ 3 Succinate + Protoporphyrin  (cytosol_0)
   Genes: Aliivibrio_sp._A31_bc75__testmultiplegenomes.RAST.CDS.1853

27. O-Succinyl-L-homoserine succinate-lyase (adding cysteine) (rxn01816_c0), EC 2.5.1.48
   Succinate + H+ + Cystathionine ⇌ L-Cysteine + O-Succinyl-L-homoserine  (cytosol_0)
   Genes: Aliivibrio_sp._A31_bc75__testmultiplegenomes.RAST.CDS.2193

28. Gly-Cys aminopeptidase (rxn12844_c0), EC 3.4.11.2
   H2O + Gly-Cys ⇌ Glycine + L-Cysteine  (cytosol_0)
   Genes: Aliivibrio_sp._A31_bc75__testmultiplegenomes.RAST.CDS.2485 or Aliivibrio_sp._A31_bc75__testmultiplegenomes.RAST.CDS.267 or Aliivibrio_sp._A31_bc75__testmultiplegenomes.RAST.CDS.528 or (Aliivibrio_sp._A31_bc75__testmultiplegenomes.RAST.CDS.2305 or Aliivibrio_sp._A31_bc75__testmultiplegenomes.RAST.CDS.2639) or Aliivibrio_sp._A31_bc75__testmultiplegenomes.RAST.CDS.267 or Aliivibrio_sp._A31_bc75__testmultiplegenomes.RAST.CDS.1266

29. aminopeptidase (rxn12637_c0), EC 3.4.13.18
   H2O + gly-asp-L ⇌ Glycine + L-Aspartate  (cytosol_0)
   Genes: Aliivibrio_sp._A31_bc75__testmultiplegenomes.RAST.CDS.2485 or Aliivibrio_sp._A31_bc75__testmultiplegenomes.RAST.CDS.267 or Aliivibrio_sp._A31_bc75__testmultiplegenomes.RAST.CDS.528 or (Aliivibrio_sp._A31_bc75__testmultiplegenomes.RAST.CDS.2639 or Aliivibrio_sp._A31_bc75__testmultiplegenomes.RAST.CDS.2305) or Aliivibrio_sp._A31_bc75__testmultiplegenomes.RAST.CDS.267 or Aliivibrio_sp._A31_bc75__testmultiplegenomes.RAST.CDS.1266

30. Gly-Phe aminopeptidase (rxn12846_c0), EC 3.4.11.2
   H2O + Gly-Phe ⇌ Glycine + L-Phenylalanine  (cytosol_0)
   Genes: Aliivibrio_sp._A31_bc75__testmultiplegenomes.RAST.CDS.2485 or Aliivibrio_sp._A31_bc75__testmultiplegenomes.RAST.CDS.267 or Aliivibrio_sp._A31_bc75__testmultiplegenomes.RAST.CDS.528 or (Aliivibrio_sp._A31_bc75__testmultiplegenomes.RAST.CDS.2305 or Aliivibrio_sp._A31_bc75__testmultiplegenomes.RAST.CDS.2639) or Aliivibrio_sp._A31_bc75__testmultiplegenomes.RAST.CDS.267 or Aliivibrio_sp._A31_bc75__testmultiplegenomes.RAST.CDS.1266

31. aminopeptidase (rxn12641_c0), EC 3.4.13.18
   H2O + L-alanylglycine ⇌ Glycine + L-Alanine  (cytosol_0)
   Genes: Aliivibrio_sp._A31_bc75__testmultiplegenomes.RAST.CDS.2485 or Aliivibrio_sp._A31_bc75__testmultiplegenomes.RAST.CDS.267 or Aliivibrio_sp._A31_bc75__testmultiplegenomes.RAST.CDS.528 or (Aliivibrio_sp._A31_bc75__testmultiplegenomes.RAST.CDS.2305 or Aliivibrio_sp._A31_bc75__testmultiplegenomes.RAST.CDS.2639) or Aliivibrio_sp._A31_bc75__testmultiplegenomes.RAST.CDS.267 or Aliivibrio_sp._A31_bc75__testmultiplegenomes.RAST.CDS.1266

32. Gly-Try aminopeptidase (rxn12847_c0), EC 3.4.11.2
   H2O + Gly-Tyr ⇌ Glycine + L-Tyrosine  (cytosol_0)
   Genes: Aliivibrio_sp._A31_bc75__testmultiplegenomes.RAST.CDS.2485 or Aliivibrio_sp._A31_bc75__testmultiplegenomes.RAST.CDS.267 or Aliivibrio_sp._A31_bc75__testmultiplegenomes.RAST.CDS.528 or (Aliivibrio_sp._A31_bc75__testmultiplegenomes.RAST.CDS.2305 or Aliivibrio_sp._A31_bc75__testmultiplegenomes.RAST.CDS.2639) or Aliivibrio_sp._A31_bc75__testmultiplegenomes.RAST.CDS.267 or Aliivibrio_sp._A31_bc75__testmultiplegenomes.RAST.CDS.1266

33. aminopeptidase (rxn12646_c0), EC 3.4.13.18
   H2O + Gly-Gln ⇌ Glycine + L-Glutamine  (cytosol_0)
   Genes: Aliivibrio_sp._A31_bc75__testmultiplegenomes.RAST.CDS.2485 or Aliivibrio_sp._A31_bc75__testmultiplegenomes.RAST.CDS.267 or Aliivibrio_sp._A31_bc75__testmultiplegenomes.RAST.CDS.528 or (Aliivibrio_sp._A31_bc75__testmultiplegenomes.RAST.CDS.2639 or Aliivibrio_sp._A31_bc75__testmultiplegenomes.RAST.CDS.2305) or Aliivibrio_sp._A31_bc75__testmultiplegenomes.RAST.CDS.267 or Aliivibrio_sp._A31_bc75__testmultiplegenomes.RAST.CDS.1266

34. methionyl aminopeptidase (rxn12634_c0)
   H2O + gly-glu-L ⇌ L-Glutamate + Glycine  (cytosol_0)
   Genes: Aliivibrio_sp._A31_bc75__testmultiplegenomes.RAST.CDS.2485 or Aliivibrio_sp._A31_bc75__testmultiplegenomes.RAST.CDS.267 or Aliivibrio_sp._A31_bc75__testmultiplegenomes.RAST.CDS.528 or (Aliivibrio_sp._A31_bc75__testmultiplegenomes.RAST.CDS.2639 or Aliivibrio_sp._A31_bc75__testmultiplegenomes.RAST.CDS.2305) or Aliivibrio_sp._A31_bc75__testmultiplegenomes.RAST.CDS.267 or Aliivibrio_sp._A31_bc75__testmultiplegenomes.RAST.CDS.1266

35. 10-Formyltetrahydrofolate:L-glutamate ligase (ADP-forming) (rxn01210_c0), EC 6.3.2.12, 6.3.2.17
   ATP + L-Glutamate + 10-Formyltetrahydrofolate → ADP + Phosphate + H+ + 10-Formyl-THF-L-glutamate  (cytosol_0)
   Genes: Aliivibrio_sp._A31_bc75__testmultiplegenomes.RAST.CDS.8 and Aliivibrio_sp._A31_bc75__testmultiplegenomes.RAST.CDS.8

36. methionyl aminopeptidase (rxn12640_c0)
   H2O + ala-L-glu-L ⇌ L-Glutamate + L-Alanine  (cytosol_0)
   Genes: Aliivibrio_sp._A31_bc75__testmultiplegenomes.RAST.CDS.2485 or Aliivibrio_sp._A31_bc75__testmultiplegenomes.RAST.CDS.267 or Aliivibrio_sp._A31_bc75__testmultiplegenomes.RAST.CDS.528 or (Aliivibrio_sp._A31_bc75__testmultiplegenomes.RAST.CDS.2639 or Aliivibrio_sp._A31_bc75__testmultiplegenomes.RAST.CDS.2305) or Aliivibrio_sp._A31_bc75__testmultiplegenomes.RAST.CDS.267 or Aliivibrio_sp._A31_bc75__testmultiplegenomes.RAST.CDS.1266

37. gamma glutamyltranspeptidase family protein (rxn02792_c0), EC 2.3.2.2
   L-Glutamate + H+ + L-3-Cyanoalanine → H2O + CO2 + gamma-Glutamyl-3-aminopropiononitrile  (cytosol_0)
   Genes: Aliivibrio_sp._A31_bc75__testmultiplegenomes.RAST.CDS.4102

38. methionyl aminopeptidase (rxn12644_c0)
   H2O + ala-L-Thr-L ⇌ L-Alanine + L-Threonine  (cytosol_0)
   Genes: Aliivibrio_sp._A31_bc75__testmultiplegenomes.RAST.CDS.2485 or Aliivibrio_sp._A31_bc75__testmultiplegenomes.RAST.CDS.267 or Aliivibrio_sp._A31_bc75__testmultiplegenomes.RAST.CDS.528 or (Aliivibrio_sp._A31_bc75__testmultiplegenomes.RAST.CDS.2305 or Aliivibrio_sp._A31_bc75__testmultiplegenomes.RAST.CDS.2639) or Aliivibrio_sp._A31_bc75__testmultiplegenomes.RAST.CDS.267 or Aliivibrio_sp._A31_bc75__testmultiplegenomes.RAST.CDS.1266

39. aminopeptidase (rxn12639_c0), EC 3.4.13.18
   H2O + Ala-Gln ⇌ L-Alanine + L-Glutamine  (cytosol_0)
   Genes: Aliivibrio_sp._A31_bc75__testmultiplegenomes.RAST.CDS.2485 or Aliivibrio_sp._A31_bc75__testmultiplegenomes.RAST.CDS.267 or Aliivibrio_sp._A31_bc75__testmultiplegenomes.RAST.CDS.528 or (Aliivibrio_sp._A31_bc75__testmultiplegenomes.RAST.CDS.2639 or Aliivibrio_sp._A31_bc75__testmultiplegenomes.RAST.CDS.2305) or Aliivibrio_sp._A31_bc75__testmultiplegenomes.RAST.CDS.267 or Aliivibrio_sp._A31_bc75__testmultiplegenomes.RAST.CDS.1266

40. aminopeptidase (rxn12633_c0), EC 3.4.13.18
   H2O + ala-L-asp-L ⇌ L-Alanine + L-Aspartate  (cytosol_0)
   Genes: Aliivibrio_sp._A31_bc75__testmultiplegenomes.RAST.CDS.2485 or Aliivibrio_sp._A31_bc75__testmultiplegenomes.RAST.CDS.267 or Aliivibrio_sp._A31_bc75__testmultiplegenomes.RAST.CDS.528 or (Aliivibrio_sp._A31_bc75__testmultiplegenomes.RAST.CDS.2639 or Aliivibrio_sp._A31_bc75__testmultiplegenomes.RAST.CDS.2305) or Aliivibrio_sp._A31_bc75__testmultiplegenomes.RAST.CDS.267 or Aliivibrio_sp._A31_bc75__testmultiplegenomes.RAST.CDS.1266

41. aminopeptidase (rxn12642_c0), EC 3.4.13.18
   H2O + Ala-His ⇌ L-Alanine + L-Histidine  (cytosol_0)
   Genes: Aliivibrio_sp._A31_bc75__testmultiplegenomes.RAST.CDS.2485 or Aliivibrio_sp._A31_bc75__testmultiplegenomes.RAST.CDS.267 or Aliivibrio_sp._A31_bc75__testmultiplegenomes.RAST.CDS.528 or (Aliivibrio_sp._A31_bc75__testmultiplegenomes.RAST.CDS.2639 or Aliivibrio_sp._A31_bc75__testmultiplegenomes.RAST.CDS.2305) or Aliivibrio_sp._A31_bc75__testmultiplegenomes.RAST.CDS.267 or Aliivibrio_sp._A31_bc75__testmultiplegenomes.RAST.CDS.1266

42. methionyl aminopeptidase (rxn12636_c0)
   H2O + H+ + met-L-ala-L ⇌ L-Alanine + L-Methionine  (cytosol_0)
   Genes: Aliivibrio_sp._A31_bc75__testmultiplegenomes.RAST.CDS.2485 or Aliivibrio_sp._A31_bc75__testmultiplegenomes.RAST.CDS.267 or Aliivibrio_sp._A31_bc75__testmultiplegenomes.RAST.CDS.528 or (Aliivibrio_sp._A31_bc75__testmultiplegenomes.RAST.CDS.2305 or Aliivibrio_sp._A31_bc75__testmultiplegenomes.RAST.CDS.2639) or Aliivibrio_sp._A31_bc75__testmultiplegenomes.RAST.CDS.267 or Aliivibrio_sp._A31_bc75__testmultiplegenomes.RAST.CDS.1266

43. L-methionine-S-oxide reductase (rxn08918_c0), EC 1.8.4.5
   trdrd + L-Methionine Sulfoxide ⇌ H2O + L-Methionine + trdox  (cytosol_0)
   Genes: Aliivibrio_sp._A31_bc75__testmultiplegenomes.RAST.CDS.2957

44. L methionine thioredoxin disulfide S oxidoreductase L methionine R S oxide forming (rxn07439_c0), EC 1.8.4.14
   H2O + L-Methionine + trdox ⇌ trdrd + L-Methionine (R)-S-oxide  (cytosol_0)
   Genes: Aliivibrio_sp._A31_bc75__testmultiplegenomes.RAST.CDS.532

45. O3 acetyl L serine thiosulfate 2 amino 2 carboxyethyltransferase reducing L cysteine forming (rxn05733_c0), EC 2.5.1.47, 2.5.1.49
   H2S2O3 + O-Acetyl-L-serine + trdrd → Acetate + H+ + Sulfite + L-Cysteine + trdox  (cytosol_0)
   Genes: Aliivibrio_sp._A31_bc75__testmultiplegenomes.RAST.CDS.2554

46. phosphoadenylyl-sulfate reductase (glutaredoxin) (rxn09069_c0), EC 1.8.4.8
   3-phosphoadenylylsulfate + glutaredoxin (reduced) ⇌ Adenosine 3-5-bisphosphate + H+ + Sulfite + glutaredoxin (oxidized)  (cytosol_0)
   Genes: Aliivibrio_sp._A31_bc75__testmultiplegenomes.RAST.CDS.127 or Aliivibrio_sp._A31_bc75__testmultiplegenomes.RAST.CDS.974

47. Adenosine 3 5 bisphosphate 3 phosphohydrolase (rxn00137_c0), EC 3.1.3.7
   H2O + Adenosine 3-5-bisphosphate → Phosphate + AMP  (cytosol_0)
   Genes: Aliivibrio_sp._A31_bc75__testmultiplegenomes.RAST.CDS.1992

48. ribonucleoside-diphosphate reductase (ADP) (glutaredoxin) (rxn09231_c0)
   ADP + glutaredoxin (reduced) ⇌ H2O + dADP + glutaredoxin (oxidized)  (cytosol_0)
   Genes: Aliivibrio_sp._A31_bc75__testmultiplegenomes.RAST.CDS.127 or Aliivibrio_sp._A31_bc75__testmultiplegenomes.RAST.CDS.974

49. guanylate kinase (GMP:dATP) (rxn09562_c0)
   H+ + dATP + GMP ⇌ GDP + dADP  (cytosol_0)
   Genes: Aliivibrio_sp._A31_bc75__testmultiplegenomes.RAST.CDS.1782

50. ribonucleoside-diphosphate reductase (CDP) (glutaredoxin) (rxn09233_c0)
   CDP + glutaredoxin (reduced) ⇌ H2O + dCDP + glutaredoxin (oxidized)  (cytosol_0)
   Genes: Aliivibrio_sp._A31_bc75__testmultiplegenomes.RAST.CDS.974 or Aliivibrio_sp._A31_bc75__testmultiplegenomes.RAST.CDS.127

51. ribonucleoside-diphosphate reductase (UDP) (glutaredoxin) (rxn09234_c0)
   UDP + glutaredoxin (reduced) ⇌ H2O + dUDP + glutaredoxin (oxidized)  (cytosol_0)
   Genes: Aliivibrio_sp._A31_bc75__testmultiplegenomes.RAST.CDS.127 or Aliivibrio_sp._A31_bc75__testmultiplegenomes.RAST.CDS.974

52. peptide-methionine:thioredoxin-disulfide S-oxidoreductase (rxn07438_c0), EC 1.8.4.12
   H2O + trdox + Peptide-L-methionine ⇌ trdrd + Peptide-L-methionine (R)-S-oxide  (cytosol_0)
   Genes: Aliivibrio_sp._A31_bc75__testmultiplegenomes.RAST.CDS.2760 or Aliivibrio_sp._A31_bc75__testmultiplegenomes.RAST.CDS.950

53. AMP sulfite thioredoxin disulfide oxidoreductaseadenosine 5 phosphosulfate forming (rxn05256_c0), EC 1.8.4.10
   APS + trdrd → AMP + H+ + Sulfite + trdox  (cytosol_0)
   Genes: Aliivibrio_sp._A31_bc75__testmultiplegenomes.RAST.CDS.1565

54. hydrogen peroxide reductase (thioredoxin) (rxn09296_c0), EC 1.11.1.-
   H2O2 + trdrd → 2 H2O + trdox  (cytosol_0)
   Genes: Aliivibrio_sp._A31_bc75__testmultiplegenomes.RAST.CDS.2528

55. aminopeptidase (rxn12635_c0), EC 3.4.13.18
   H2O + Gly-Met ⇌ Glycine + L-Methionine  (cytosol_0)
   Genes: Aliivibrio_sp._A31_bc75__testmultiplegenomes.RAST.CDS.2485 or Aliivibrio_sp._A31_bc75__testmultiplegenomes.RAST.CDS.267 or Aliivibrio_sp._A31_bc75__testmultiplegenomes.RAST.CDS.528 or (Aliivibrio_sp._A31_bc75__testmultiplegenomes.RAST.CDS.2639 or Aliivibrio_sp._A31_bc75__testmultiplegenomes.RAST.CDS.2305) or Aliivibrio_sp._A31_bc75__testmultiplegenomes.RAST.CDS.267 or Aliivibrio_sp._A31_bc75__testmultiplegenomes.RAST.CDS.1266

56. Gly-Leu aminopeptidase (rxn12845_c0), EC 3.4.11.2
   H2O + Gly-Leu ⇌ Glycine + L-Leucine  (cytosol_0)
   Genes: Aliivibrio_sp._A31_bc75__testmultiplegenomes.RAST.CDS.2485 or Aliivibrio_sp._A31_bc75__testmultiplegenomes.RAST.CDS.267 or Aliivibrio_sp._A31_bc75__testmultiplegenomes.RAST.CDS.528 or (Aliivibrio_sp._A31_bc75__testmultiplegenomes.RAST.CDS.2639 or Aliivibrio_sp._A31_bc75__testmultiplegenomes.RAST.CDS.2305) or Aliivibrio_sp._A31_bc75__testmultiplegenomes.RAST.CDS.267 or Aliivibrio_sp._A31_bc75__testmultiplegenomes.RAST.CDS.1266

57. methionyl aminopeptidase (rxn12645_c0)
   H2O + gly-asn-L ⇌ Glycine + L-Asparagine  (cytosol_0)
   Genes: Aliivibrio_sp._A31_bc75__testmultiplegenomes.RAST.CDS.2485 or Aliivibrio_sp._A31_bc75__testmultiplegenomes.RAST.CDS.267 or Aliivibrio_sp._A31_bc75__testmultiplegenomes.RAST.CDS.528 or (Aliivibrio_sp._A31_bc75__testmultiplegenomes.RAST.CDS.2305 or Aliivibrio_sp._A31_bc75__testmultiplegenomes.RAST.CDS.2639) or Aliivibrio_sp._A31_bc75__testmultiplegenomes.RAST.CDS.267 or Aliivibrio_sp._A31_bc75__testmultiplegenomes.RAST.CDS.1266

58. quinone reductase (rxn08976_c0), EC 1.6.5.2, 1.6.5.3
   NADH + H+ + 2-Demethylmenaquinone 8 → NAD + 2-Demethylmenaquinol 8  (cytosol_0)
   Genes: Aliivibrio_sp._A31_bc75__testmultiplegenomes.RAST.CDS.2089 or Aliivibrio_sp._A31_bc75__testmultiplegenomes.RAST.CDS.707

59. Trimethylamine N-oxide reductase (demethylmenaquinol 8) (rxn09315_c0)
   H+ + (CH3)3NO + 2-Demethylmenaquinol 8 ⇌ H2O + (CH3)3N + 2-Demethylmenaquinone 8  (cytosol_0)
   Genes: Aliivibrio_sp._A31_bc75__testmultiplegenomes.RAST.CDS.2887 or Aliivibrio_sp._A31_bc75__testmultiplegenomes.RAST.CDS.2889 or Aliivibrio_sp._A31_bc75__testmultiplegenomes.RAST.CDS.2888

60. Trimethylamine N-oxide reductase (menaquinol 8) (rxn09313_c0)
   H+ + (CH3)3NO + Menaquinol 8 ⇌ H2O + (CH3)3N + Menaquinone 8  (cytosol_0)
   Genes: Aliivibrio_sp._A31_bc75__testmultiplegenomes.RAST.CDS.4012 or Aliivibrio_sp._A31_bc75__testmultiplegenomes.RAST.CDS.3080 or Aliivibrio_sp._A31_bc75__testmultiplegenomes.RAST.CDS.3079 or Aliivibrio_sp._A31_bc75__testmultiplegenomes.RAST.CDS.4013

61. NADH dehydrogenase (menaquinone-8 & 0 protons) (rxn08971_c0), EC 1.6.5.3
   NADH + H+ + Menaquinone 8 → NAD + Menaquinol 8  (cytosol_0)
   Genes: Aliivibrio_sp._A31_bc75__testmultiplegenomes.RAST.CDS.707 or Aliivibrio_sp._A31_bc75__testmultiplegenomes.RAST.CDS.2089

62. Dimethyl sulfoxide reductase (Menaquinol 8) (rxn08354_c0)
   DMSO + Menaquinol 8 ⇌ H2O + Methyl sulfide + Menaquinone 8  (cytosol_0)
   Genes: Aliivibrio_sp._A31_bc75__testmultiplegenomes.RAST.CDS.2887 or Aliivibrio_sp._A31_bc75__testmultiplegenomes.RAST.CDS.2889 or Aliivibrio_sp._A31_bc75__testmultiplegenomes.RAST.CDS.2888

63. Dimethyl sulfoxide reductase (Demethylmenaquinol 8) (rxn08356_c0)
   DMSO + 2-Demethylmenaquinol 8 ⇌ H2O + Methyl sulfide + 2-Demethylmenaquinone 8  (cytosol_0)
   Genes: Aliivibrio_sp._A31_bc75__testmultiplegenomes.RAST.CDS.2887 or Aliivibrio_sp._A31_bc75__testmultiplegenomes.RAST.CDS.2889 or Aliivibrio_sp._A31_bc75__testmultiplegenomes.RAST.CDS.2888

64. dihydroorotic acid (menaquinone-8) (rxn08336_c0), EC 1.3.3.1
   S-Dihydroorotate + Menaquinone 8 → Orotate + Menaquinol 8  (cytosol_0)
   Genes: Aliivibrio_sp._A31_bc75__testmultiplegenomes.RAST.CDS.525

65. isopentadecanoyl-CDPdiacylglycerol:sn-glycerol-3-phosphate 3-phosphatidyltransferase (rxn10262_c0), EC 2.7.8.5
   Glycerol-3-phosphate + CDP-1,2-diisopentadecanoylglycerol ⇌ CMP + Diisopentadecanoylphosphatidylglycerophosphate  (cytosol_0)
   Genes: Aliivibrio_sp._A31_bc75__testmultiplegenomes.RAST.CDS.80

66. isopentadecanoyl-Phosphatidylglycerophosphate phosphohydrolase (rxn10268_c0), EC 3.1.3.27
   H2O + Diisopentadecanoylphosphatidylglycerophosphate → Phosphate + H+ + Diisopentadecanoylphosphatidylglycerol  (cytosol_0)
   Genes: Aliivibrio_sp._A31_bc75__testmultiplegenomes.RAST.CDS.1167 or Aliivibrio_sp._A31_bc75__testmultiplegenomes.RAST.CDS.217

67. anteisopentadecanoyl-glycerol-3-phosphate O-acyltransferase (rxn10209_c0), EC 2.3.1.15
   Glycerol-3-phosphate + fa4coa → CoA + 1-anteisopentadecanoyl-sn-glycerol 3-phosphate  (cytosol_0)
   Genes: Aliivibrio_sp._A31_bc75__testmultiplegenomes.RAST.CDS.2011

68. isoheptadecanoyl-glycerol-3-phosphate O-acyltransferase (rxn10205_c0), EC 2.3.1.15
   Glycerol-3-phosphate + fa11coa → CoA + 1-isoheptadecanoyl-sn-glycerol 3-phosphate  (cytosol_0)
   Genes: Aliivibrio_sp._A31_bc75__testmultiplegenomes.RAST.CDS.2011

69. Lysophospholipase L2 (2-acylglycerophosphotidate, n-C12:0) (rxn08817_c0), EC 3.1.1.5
   H2O + 2-dodecanoyl-sn-glycerol 3-phosphate ⇌ 2 H+ + Glycerol-3-phosphate + ddca  (cytosol_0)
   Genes: (Aliivibrio_sp._A31_bc75__testmultiplegenomes.RAST.CDS.4212 or Aliivibrio_sp._A31_bc75__testmultiplegenomes.RAST.CDS.2765) or (Aliivibrio_sp._A31_bc75__testmultiplegenomes.RAST.CDS.1973 or Aliivibrio_sp._A31_bc75__testmultiplegenomes.RAST.CDS.788)

70. Lysophospholipase L1 (2-acylglycerophosphotidate, n-C12:0) (periplasm) (rxn08796_c0), EC 3.1.1.5
   H2O + 1-dodecanoyl-sn-glycerol 3-phosphate ⇌ H+ + Glycerol-3-phosphate + ddca  (cytosol_0)
   Genes: (Aliivibrio_sp._A31_bc75__testmultiplegenomes.RAST.CDS.2765 or Aliivibrio_sp._A31_bc75__testmultiplegenomes.RAST.CDS.4212) or (Aliivibrio_sp._A31_bc75__testmultiplegenomes.RAST.CDS.788 or Aliivibrio_sp._A31_bc75__testmultiplegenomes.RAST.CDS.1973)

71. Lysophospholipase L2 (2-acylglycerophosphotidate, n-C18:1) (rxn08823_c0), EC 3.1.1.5
   H2O + 2-octadec-11-enoyl-sn-glycerol 3-phosphate ⇌ 2 H+ + Glycerol-3-phosphate + octadecenoate  (cytosol_0)
   Genes: (Aliivibrio_sp._A31_bc75__testmultiplegenomes.RAST.CDS.2765 or Aliivibrio_sp._A31_bc75__testmultiplegenomes.RAST.CDS.4212) or (Aliivibrio_sp._A31_bc75__testmultiplegenomes.RAST.CDS.1973 or Aliivibrio_sp._A31_bc75__testmultiplegenomes.RAST.CDS.788)

72. Lysophospholipase L1 (2-acylglycerophosphotidate, n-C18:1) (periplasm) (rxn08802_c0), EC 3.1.1.5
   H2O + 1-octadec-11-enoyl-sn-glycerol 3-phosphate ⇌ 2 H+ + Glycerol-3-phosphate + octadecenoate  (cytosol_0)
   Genes: (Aliivibrio_sp._A31_bc75__testmultiplegenomes.RAST.CDS.4212 or Aliivibrio_sp._A31_bc75__testmultiplegenomes.RAST.CDS.2765) or (Aliivibrio_sp._A31_bc75__testmultiplegenomes.RAST.CDS.1973 or Aliivibrio_sp._A31_bc75__testmultiplegenomes.RAST.CDS.788)

73. anteisopentadecanoyl-CDPdiacylglycerol:sn-glycerol-3-phosphate 3-phosphatidyltransferase (rxn10263_c0), EC 2.7.8.5
   Glycerol-3-phosphate + CDP-1,2-dianteisopentadecanoylglycerol ⇌ CMP + Dianteisopentadecanoylphosphatidylglycerophosphate  (cytosol_0)
   Genes: Aliivibrio_sp._A31_bc75__testmultiplegenomes.RAST.CDS.80

74. anteisopentadecanoyl-Phosphatidylglycerophosphate phosphohydrolase (rxn10269_c0), EC 3.1.3.27
   H2O + Dianteisopentadecanoylphosphatidylglycerophosphate → Phosphate + H+ + Dianteisopentadecanoylphosphatidylglycerol  (cytosol_0)
   Genes: Aliivibrio_sp._A31_bc75__testmultiplegenomes.RAST.CDS.1167 or Aliivibrio_sp._A31_bc75__testmultiplegenomes.RAST.CDS.217

75. glycerol-3-phosphate acyltransferase (C18:0) (rxn08551_c0), EC 2.3.1.15
   H+ + Glycerol-3-phosphate + Octadecanoyl-ACP → ACP + 1-octadecanoyl-sn-glycerol 3-phosphate  (cytosol_0)
   Genes: Aliivibrio_sp._A31_bc75__testmultiplegenomes.RAST.CDS.2011

76. stearyl-ACP:[acyl-carrier-protein] transferase (rxn05459_c0), EC 2.3.1.3
   CoA + H+ + Octodecanoyl-ACP ⇌ strcoa + ACP  (cytosol_0)
   Genes: Aliivibrio_sp._A31_bc75__testmultiplegenomes.RAST.CDS.2721

77. acyl-[acyl-carrier-protein] synthetase  (n-C16:1) (rxn08017_c0), EC 6.2.1.20
   ATP + ACP + hexadecenoate → PPi + AMP + 2 H+ + Hexadecenoyl-ACP  (cytosol_0)
   Genes: Aliivibrio_sp._A31_bc75__testmultiplegenomes.RAST.CDS.35 or (Aliivibrio_sp._A31_bc75__testmultiplegenomes.RAST.CDS.2723 or Aliivibrio_sp._A31_bc75__testmultiplegenomes.RAST.CDS.1025 or Aliivibrio_sp._A31_bc75__testmultiplegenomes.RAST.CDS.1026)

78. glycerol-3-phosphate acyltransferase (C16:1) (rxn08550_c0), EC 2.3.1.15
   2 H+ + Glycerol-3-phosphate + Hexadecenoyl-ACP → ACP + 1-hexadec-9-enoyl-sn-glycerol 3-phosphate  (cytosol_0)
   Genes: Aliivibrio_sp._A31_bc75__testmultiplegenomes.RAST.CDS.2011

79. palmitate acyl carrier protein ligase (rxn08016_c0), EC 6.2.1.20
   ATP + Palmitate + ACP → PPi + AMP + 2 H+ + Palmitoyl-ACP  (cytosol_0)
   Genes: Aliivibrio_sp._A31_bc75__testmultiplegenomes.RAST.CDS.35

80. glycerol-3-phosphate acyltransferase (C16:0) (rxn08549_c0), EC 2.3.1.15
   2 H+ + Glycerol-3-phosphate + Palmitoyl-ACP → ACP + 1-hexadecanoyl-sn-glycerol 3-phosphate  (cytosol_0)
   Genes: Aliivibrio_sp._A31_bc75__testmultiplegenomes.RAST.CDS.2011 or (Aliivibrio_sp._A31_bc75__testmultiplegenomes.RAST.CDS.1025 or Aliivibrio_sp._A31_bc75__testmultiplegenomes.RAST.CDS.2723 or Aliivibrio_sp._A31_bc75__testmultiplegenomes.RAST.CDS.1026)

81. acyl-[acyl-carrier-protein] synthetase  (n-C8:0) (rxn08022_c0), EC 6.2.1.20, 6.2.1.47
   ATP + octanoate + ACP → PPi + AMP + H+ + Octanoyl-ACP  (cytosol_0)
   Genes: Aliivibrio_sp._A31_bc75__testmultiplegenomes.RAST.CDS.35

82. laurate acyl carrier protein ligase (rxn08020_c0), EC 6.2.1.20
   ATP + ddca + ACP → PPi + AMP + H+ + Dodecanoyl-ACP  (cytosol_0)
   Genes: (Aliivibrio_sp._A31_bc75__testmultiplegenomes.RAST.CDS.1026 or Aliivibrio_sp._A31_bc75__testmultiplegenomes.RAST.CDS.1025 or Aliivibrio_sp._A31_bc75__testmultiplegenomes.RAST.CDS.2723) or Aliivibrio_sp._A31_bc75__testmultiplegenomes.RAST.CDS.35

83. glycerol-3-phosphate acyltransferase (C12:0) (rxn08546_c0), EC 2.3.1.15
   Glycerol-3-phosphate + Dodecanoyl-ACP → ACP + 1-dodecanoyl-sn-glycerol 3-phosphate  (cytosol_0)
   Genes: Aliivibrio_sp._A31_bc75__testmultiplegenomes.RAST.CDS.2011 or (Aliivibrio_sp._A31_bc75__testmultiplegenomes.RAST.CDS.2723 or Aliivibrio_sp._A31_bc75__testmultiplegenomes.RAST.CDS.1025 or Aliivibrio_sp._A31_bc75__testmultiplegenomes.RAST.CDS.1026)

84. acyl-[acyl-carrier-protein] synthetase  (n-C14:1) (rxn08015_c0), EC 6.2.1.20
   ATP + ACP + tetradecenoate → PPi + AMP + 2 H+ + Tetradecenoyl-ACP  (cytosol_0)
   Genes: Aliivibrio_sp._A31_bc75__testmultiplegenomes.RAST.CDS.1026 or Aliivibrio_sp._A31_bc75__testmultiplegenomes.RAST.CDS.1025 or Aliivibrio_sp._A31_bc75__testmultiplegenomes.RAST.CDS.2723

85. glycerol-3-phosphate acyltransferase (C14:1) (rxn08548_c0), EC 2.3.1.15
   2 H+ + Glycerol-3-phosphate + Tetradecenoyl-ACP → ACP + 1-tetradec-7-enoyl-sn-glycerol 3-phosphate  (cytosol_0)
   Genes: Aliivibrio_sp._A31_bc75__testmultiplegenomes.RAST.CDS.2011 or (Aliivibrio_sp._A31_bc75__testmultiplegenomes.RAST.CDS.1026 or Aliivibrio_sp._A31_bc75__testmultiplegenomes.RAST.CDS.2723 or Aliivibrio_sp._A31_bc75__testmultiplegenomes.RAST.CDS.1025)

86. Lysophospholipase L1 (2-acylglycerophosphotidate, n-C14:1) (periplasm) (rxn08798_c0), EC 3.1.1.5
   H2O + 1-tetradec-7-enoyl-sn-glycerol 3-phosphate → 2 H+ + Glycerol-3-phosphate + tetradecenoate  (cytosol_0)
   Genes: (Aliivibrio_sp._A31_bc75__testmultiplegenomes.RAST.CDS.2765 or Aliivibrio_sp._A31_bc75__testmultiplegenomes.RAST.CDS.4212) or (Aliivibrio_sp._A31_bc75__testmultiplegenomes.RAST.CDS.788 or Aliivibrio_sp._A31_bc75__testmultiplegenomes.RAST.CDS.1973)

87. Phosphatidylglycerol synthase (n-C16:0) (rxn09111_c0), EC 2.7.8.5
   Glycerol-3-phosphate + CDP-1,2-dihexadecanoylglycerol ⇌ CMP + Phosphatidylglycerophosphate dihexadecanoyl  (cytosol_0)
   Genes: Aliivibrio_sp._A31_bc75__testmultiplegenomes.RAST.CDS.80

88. phosphatidylglycerol phosphate phosphatase (n-C16:0) (rxn09104_c0), EC 3.1.3.27
   H2O + Phosphatidylglycerophosphate dihexadecanoyl → Phosphate + H+ + Phosphatidylglycerol dihexadecanoyl  (cytosol_0)
   Genes: Aliivibrio_sp._A31_bc75__testmultiplegenomes.RAST.CDS.1167 or Aliivibrio_sp._A31_bc75__testmultiplegenomes.RAST.CDS.217

89. apolipoprotein N-acyltransferase (phosphatidylglycerol, periplasm) (rxn08120_c0)
   applipoprotein + Phosphatidylglycerol dihexadecanoyl ⇌ H+ + Lipoprotein + 2-Acyl-sn-glycero-3-phosphoglycerol hexadecanoyl  (cytosol_0)
   Genes: Aliivibrio_sp._A31_bc75__testmultiplegenomes.RAST.CDS.1116

90. apolipoprotein N-acyltransferase (phosphatidylethanolamine, periplasm) (rxn08119_c0)
   applipoprotein + phosphatidylethanolamine dihexadecanoyl ⇌ H+ + Lipoprotein + 2-Acyl-sn-glycero-3-phosphoethanolamine (n-C16:0)  (cytosol_0)
   Genes: Aliivibrio_sp._A31_bc75__testmultiplegenomes.RAST.CDS.1116

91. 2-acyl-glycerophospho-ethanolamine acyltransferase (n-C16:0) (rxn07949_c0), EC 2.3.1.40
   ATP + Palmitate + 2-Acyl-sn-glycero-3-phosphoethanolamine (n-C16:0) → PPi + AMP + H+ + phosphatidylethanolamine dihexadecanoyl  (cytosol_0)
   Genes: Aliivibrio_sp._A31_bc75__testmultiplegenomes.RAST.CDS.35

92. 2-acyl-glycerophospho-glycerol acyltransferase (n-C16:0) (rxn07963_c0), EC 2.3.1.40
   ATP + Palmitate + 2-Acyl-sn-glycero-3-phosphoglycerol hexadecanoyl → PPi + AMP + H+ + Phosphatidylglycerol dihexadecanoyl  (cytosol_0)
   Genes: Aliivibrio_sp._A31_bc75__testmultiplegenomes.RAST.CDS.35

93. Lysophospholipase L2 (2-acylglycerophosphoglycerol, n-C16:0) (rxn08848_c0), EC 3.1.1.5
   H2O + 2-Acyl-sn-glycero-3-phosphoglycerol hexadecanoyl ⇌ H+ + Palmitate + Glycerophosphoglycerol  (cytosol_0)
   Genes: (Aliivibrio_sp._A31_bc75__testmultiplegenomes.RAST.CDS.2765 or Aliivibrio_sp._A31_bc75__testmultiplegenomes.RAST.CDS.4212) or (Aliivibrio_sp._A31_bc75__testmultiplegenomes.RAST.CDS.788 or Aliivibrio_sp._A31_bc75__testmultiplegenomes.RAST.CDS.1973)

94. Lysophospholipase L2 (2-acylglycerophosphotidate, n-C16:0) (rxn08820_c0), EC 3.1.1.5
   H2O + 2-hexadecanoyl-sn-glycerol 3-phosphate ⇌ 2 H+ + Glycerol-3-phosphate + Palmitate  (cytosol_0)
   Genes: (Aliivibrio_sp._A31_bc75__testmultiplegenomes.RAST.CDS.4212 or Aliivibrio_sp._A31_bc75__testmultiplegenomes.RAST.CDS.2765) or (Aliivibrio_sp._A31_bc75__testmultiplegenomes.RAST.CDS.1973 or Aliivibrio_sp._A31_bc75__testmultiplegenomes.RAST.CDS.788)

95. Phosphatidylglycerol synthase (n-C18:1) (rxn09114_c0), EC 2.7.8.5
   Glycerol-3-phosphate + CDP-1,2-dioctadec-11-enoylglycerol ⇌ CMP + Phosphatidylglycerophosphate dioctadec-11-enoyl  (cytosol_0)
   Genes: Aliivibrio_sp._A31_bc75__testmultiplegenomes.RAST.CDS.80

96. phosphatidylglycerol phosphate phosphatase (n-C18:1) (rxn09107_c0), EC 3.1.3.27
   H2O + Phosphatidylglycerophosphate dioctadec-11-enoyl → Phosphate + H+ + Phosphatidylglycerol dioctadec-11-enoyl  (cytosol_0)
   Genes: Aliivibrio_sp._A31_bc75__testmultiplegenomes.RAST.CDS.1167 or Aliivibrio_sp._A31_bc75__testmultiplegenomes.RAST.CDS.217

97. Lysophospholipase L2 (2-acylglycerophosphotidate, n-C18:0) (rxn08822_c0), EC 3.1.1.5
   H2O + 2-octadecanoyl-sn-glycerol 3-phosphate ⇌ 2 H+ + Glycerol-3-phosphate + ocdca  (cytosol_0)
   Genes: (Aliivibrio_sp._A31_bc75__testmultiplegenomes.RAST.CDS.4212 or Aliivibrio_sp._A31_bc75__testmultiplegenomes.RAST.CDS.2765) or (Aliivibrio_sp._A31_bc75__testmultiplegenomes.RAST.CDS.788 or Aliivibrio_sp._A31_bc75__testmultiplegenomes.RAST.CDS.1973)